Organism: Leuconostoc fallax. Proteins placed by automatic annotation (unreviewed entries).

Member: acyl phosphate:glycerol-3-phosphate acyltransferase (EC 2.3.1.275). Genes: plsY (C5L23_000533, A0A4R5N8N1)
  an acyl phosphate + sn-glycerol 3-phosphate = a 1-acyl-sn-glycero-3-phosphate + phosphate [RHEA:34075]
Member: phosphate acyltransferase (EC 2.3.1.274). Genes: plsX (C5L23_000151, A0A4V3A278)
  a fatty acyl-[ACP] + phosphate = an acyl phosphate + holo-[ACP] [RHEA:42292]

Pathway: phospholipid metabolism (lipid metabolism) in Leuconostoc fallax.
